Pathway: Cyanoamino acid metabolism - Liquorilactobacillus hordei
KEGG pathway lhw00460
Organism: Liquorilactobacillus hordei (Prokaryotes > Bacteria > Bacilli > Liquorilactobacillus)
The steps and any description are KEGG's general ones. This genome's genes are matched to them by orthology.
Class: Metabolism > Metabolism of other amino acids

[Reactions]
L-Asparagine => L-Aspartate. L-Asparagine + H2O <=> L-Aspartate + Ammonia (R00485, EC 3.5.1.1). Catalysed by L-asparaginase: BSQ49_02925.
Dhurrin => (S)-4-Hydroxymandelonitrile. Dhurrin + H2O <=> (S)-4-Hydroxymandelonitrile + beta-D-Glucose (R10035, EC 3.2.1.21). Catalysed by beta-glucosidase: BSQ49_01130.
Glycine <=> L-Serine. 5,10-Methylenetetrahydrofolate + Glycine + H2O <=> Tetrahydrofolate + L-Serine (R00945, EC 2.1.2.1). Catalysed by glycine hydroxymethyltransferase: glyA (BSQ49_09145).
Prunasin => Mandelonitrile. Prunasin + H2O <=> Mandelonitrile + D-Glucose (R02558, EC 3.2.1.21). Catalysed by beta-glucosidase: BSQ49_01130.
Amygdalin => Prunasin. Prunasin + D-Glucose <=> Amygdalin + H2O (R02985, EC 3.2.1.21). Catalysed by beta-glucosidase: BSQ49_01130.
Lotaustralin => (2R)-2-Hydroxy-2-methylbutanenitrile. Lotaustralin + H2O <=> (2R)-2-Hydroxy-2-methylbutanenitrile + beta-D-Glucose (R10039, EC 3.2.1.21). Catalysed by beta-glucosidase: BSQ49_01130.
Linamarin => Acetone cyanohydrin. Linamarin + H2O <=> Acetone cyanohydrin + beta-D-Glucose (R10040, EC 3.2.1.21). Catalysed by beta-glucosidase: BSQ49_01130.
